MapMan bin: Protein modification > phosphorylation > TKL protein kinase superfamily > protein kinase (LRR-XV)
Species: Ananas comosus
Database: MapMan bin assignment (PLAZA 5.0)
Identifier: 18.4.1.15
Parent bin: Protein modification > phosphorylation > TKL protein kinase superfamily

Genes assigned to this bin (3):
- Aco003902
- Aco004856
- Aco009964
